# ABC transporters - Enterobacter pseudoroggenkampii
KEGG pathway epu02010
Organism: Enterobacter pseudoroggenkampii (Prokaryotes > Bacteria > Enterobacteria > Enterobacter)
Derived from the reference map by orthology, which does not show that the pathway is active here.
Class: Environmental Information Processing > Membrane transport

The ATP-binding cassette (ABC) transporters form one of the largest known protein families, and are widespread in bacteria, archaea, and eukaryotes. They couple ATP hydrolysis to active transport of a wide variety of substrates such as ions, sugars, lipids, sterols, peptides, proteins, and drugs. The structure of a prokaryotic ABC transporter usually consists of three components; typically two integral membrane proteins each having six transmembrane segments, two peripheral proteins that bind and hydrolyze ATP, and a periplasmic (or lipoprotein) substrate-binding protein. Many of the genes for the three components form operons as in fact observed in many bacterial and archaeal genomes. On the other hand, in a typical eukaryotic ABC transporter, the membrane spanning protein and the ATP-binding protein are fused, forming a multi-domain protein with the membrane-spanning domain (MSD) and the nucleotide-binding domain (NBD).

[Interactions and regulation (reference wiring, genes placed by orthology)]
- Sulfate/Thiosulfate is linked to the complex of cysA + cysW + cysT + QVH39_16750 [cysP] (relation type not given).
- Orthophosphate is linked to the complex of pstB + pstA + pstC + pstS (relation type not given).
- Nitrate/Nitrite/Cyanate is linked to the complex of QVH39_13385 [nrtC] + ntrB + QVH39_13395 [nrtA] (relation type not given).
- L-Lysine/L-Arginine/L-Ornithine is linked to the complex of argT/QVH39_11265 [argT] + QVH39_16260 [hisQ] + QVH39_16255 [hisM] + hisP (relation type not given).
- L-Glutamine is linked to the complex of glnQ + glnP + glnH (relation type not given).
- Orthophosphoric monoester is linked to the complex of phnC + phnE + phnD (relation type not given).
- L-Histidine is linked to the complex of hisP + QVH39_16260 [hisQ] + QVH39_16255 [hisM] + hisJ (relation type not given).
- Taurine is linked to the complex of tauB + tauC + tauA (relation type not given).
- Alkanesulfonate is linked to the complex of ssuB + ssuC + QVH39_07630 [ssuA] (relation type not given).
- L-Arginine is linked to the complex of artP + artQ + artM + artI + artJ (relation type not given).
- L-Glutamate/L-Aspartate is linked to the complex of QVH39_06085 [gltL] + gltJ + gltK + QVH39_06100 [gltI] (relation type not given).
- Spermidine/Putrescine is linked to the complex of potA + potB + potC + potD (relation type not given).
- Thiamine is linked to the complex of thiQ + thiP + thiB (relation type not given).
- Fe3+ is linked to the complex of QVH39_18980 [afuC]/QVH39_05425 [afuC] + QVH39_18975 [afuB]/QVH39_05420 [afuB] + QVH39_18970 [afuA]/QVH39_05415 [afuA] (relation type not given).
- Molybdate is linked to the complex of modF + modC + modB + modA/QVH39_14910 [modA] (relation type not given).
- L-Cystine is linked to the complex of tcyN + tcyL + tcyJ (relation type not given).
- L-Amino acid is linked to the complex of QVH39_20995 [aapP] + QVH39_20990 [aapM] + QVH39_20985 [aapQ] + QVH39_20980 [aapJ] (relation type not given).
- Lipoprotein is linked to the complex of lolD + lolC/lolE (relation type not given).
- Putrescine is linked to the complex of potI + potG + potF + potH (relation type not given).
- Lipopolysaccharide is linked to the complex of lptB + lptG + lptF (relation type not given).
- Maltose/Maltodextrin is linked to the complex of malK/QVH39_08170 [malK]/QVH39_12845 [msmX] + malG + malF + malE (relation type not given).
- Betaine/Choline/L-Proline is linked to the complex of proV + proW + proX (relation type not given).
- Betaine/Choline/L-Proline is linked to the complex of osmV/QVH39_15555 [opuA] + osmW group (osmW, osmY, QVH39_15550 [opuBD], QVH39_15560 [opuBD]) + osmX/QVH39_15565 [opuC] (relation type not given).
- Galactose oligosaccharide/Cyclomaltodextrin/Maltodextrin is linked to the complex of malK/QVH39_08170 [malK]/QVH39_12845 [msmX] + QVH39_08185 [ganQ] + QVH39_08180 [ganP] + QVH39_08175 [cycB] (relation type not given).
- L-Valine/L-Leucine/L-Isoleucine is linked to the complex of livF/QVH39_12230 [livF]/QVH39_14610 [livF] + livG/QVH39_12225 [livG]/QVH39_14605 [livG] + livM/QVH39_01385 [livM]/QVH39_12220 [livM] + livH/QVH39_12215 [livH]/QVH39_14595 [livH] + livJ group (livJ, livK, QVH39_12235 [livK], QVH39_14590 [livK]) (relation type not given).
- Melibiose/Raffinose/Isomaltotriose is linked to QVH39_12845 [msmX] (relation type not given).
- Mannitol/D-Sorbitol is linked to malK/QVH39_08170 [malK]/QVH39_12845 [msmX] (relation type not given).
- D-Methionine is linked to the complex of metN/QVH39_09635 [metN] + QVH39_04120 [metI]/QVH39_09640 [metI] + nlpA/metQ/QVH39_09645 [metQ] (relation type not given).
- Urea is linked to the complex of urtE/QVH39_06605 [urtE] + urtD + urtC + urtB + urtA (relation type not given).
- Sucrose/Maltose/alpha,alpha-Trehalose is linked to QVH39_12845 [msmX] (relation type not given).
- Oligopeptide is linked to the complex of oppF + QVH39_13240 [oppD] + oppC + oppB + oppA/QVH39_07815 [oppA]/QVH39_12795 [oppA] (relation type not given).
- Dipeptide/Heme/5-Aminolevulinate is linked to the complex of dppF + dppD + dppC + dppB + QVH39_00960 [dppA]/QVH39_11295 [dppA]/QVH39_12440 [dppA] (relation type not given).
- alpha,alpha-Trehalose/Maltose is linked to malK/QVH39_08170 [malK] (relation type not given).
- Glutathione is linked to the complex of gsiA + gsiD + gsiC + gsiB (relation type not given).
- Cellobiose is linked to QVH39_12845 [msmX] (relation type not given).
- alpha-1,5-L-Arabinobiose/alpha-1,5-L-Arabinotriose/alpha-1,5-L-Arabinotetraose is linked to QVH39_12845 [msmX] (relation type not given).
- Chitobiose is linked to QVH39_12845 [msmX] (relation type not given).
- Phospholipid is linked to the complex of mlaF + mlaE + mlaC + mlaD + mlaB (relation type not given).
- Vitamin B12 is linked to the complex of btuD + btuC + btuF (relation type not given).
- Coelichelin/Fe-enterobactin is linked to the complex of fepB + fepD + fepC + fepG (relation type not given).
- Fe(III)hydroxamate is linked to the complex of fhuD + fhuB + fhuC (relation type not given).
- D-Glucose/D-Mannose is linked to QVH39_12845 [msmX] (relation type not given).
- Zinc cation is linked to the complex of znuC + znuB + znuA (relation type not given).
- L-Arabinose is linked to the complex of araG + araH + araF (relation type not given).
- Methyl beta-D-galactoside is linked to the complex of mglA + mglC + mglB (relation type not given).
- D-Xylose is linked to the complex of QVH39_00815 [xylG] + gguB + xylF (relation type not given).
- AI-2/D-Ribose/D-Xylose is linked to the complex of rbsA/QVH39_01685 [rbsA] + rbsC/QVH39_01680 [rbsC] + rbsB/QVH39_01675 [rbsB] (relation type not given).
- D-Galactofuranose is linked to the complex of ytfQ + QVH39_02345 [ytfR] + yjfF/QVH39_02350 [ytfT] (relation type not given).
- Cobalt ion is linked to the complex of QVH39_08010 [cbiQ] + cbiM + QVH39_08015 [cbiO] + QVH39_08005 [cbiN] (relation type not given).
- Nickel is linked to the complex of QVH39_08010 [cbiQ] + cbiM + QVH39_08015 [cbiO] (relation type not given).
- AI-2 is linked to the complex of lsrA + lsrD + lsrC + lsrB (relation type not given).
- sn-Glycerol 3-phosphate is linked to the complex of QVH39_01415 [ugpC] + ugpE + ugpA + ugpB (relation type not given).
- myo-Inositol is linked to the complex of QVH39_17135 [iatA] + QVH39_17130 [iatP] + QVH39_17140 [ibpA] (relation type not given).

[Genes]
- QVH39_16750: sulfate ABC transporter substrate-binding protein [K02048]
- QVH39_22730: sulfate ABC transporter substrate-binding protein [K23163]
- cysT (QVH39_16745): sulfate/thiosulfate ABC transporter permease CysT [K02046]
- cysW (QVH39_16740): sulfate/thiosulfate ABC transporter permease CysW [K02047]
- cysA (QVH39_16735): sulfate/thiosulfate ABC transporter ATP-binding protein CysA [K02045; EC 7.3.2.3]
- QVH39_13395: CmpA/NrtA family ABC transporter substrate-binding protein [K15576]
- ntrB (QVH39_13390): nitrate ABC transporter permease [K15577]
- QVH39_13385: ABC transporter ATP-binding protein [K15578; EC 7.3.2.4]
- tauA (QVH39_04505): taurine ABC transporter substrate-binding protein [K15551]
- tauC (QVH39_04515): taurine ABC transporter permease TauC [K15552]
- tauB (QVH39_04510): taurine ABC transporter ATP-binding subunit [K10831; EC 7.6.2.7]
- QVH39_07630: sulfonate ABC transporter substrate-binding protein [K15553]
- ssuC (QVH39_07620): aliphatic sulfonate ABC transporter permease SsuC [K15554]
- ssuB (QVH39_07615): aliphatic sulfonates ABC transporter ATP-binding protein [K15555; EC 7.6.2.14]
- modA (QVH39_06515): molybdate ABC transporter substrate-binding protein [K02020]
- QVH39_14910: substrate-binding domain-containing protein [K02020]
- modB (QVH39_06520): molybdate ABC transporter permease subunit [K02018]
- modC (QVH39_06525): molybdenum ABC transporter ATP-binding protein ModC [K02017; EC 7.3.2.5]
- modF (QVH39_06500): molybdate ABC transporter ATP-binding protein ModF [K05776]
- QVH39_18970: ABC transporter substrate-binding protein [K02012]
- QVH39_05415: iron ABC transporter substrate-binding protein [K02012]
- QVH39_18975: iron ABC transporter permease [K02011]
- QVH39_05420: iron ABC transporter permease [K02011]
- QVH39_18980: ABC transporter ATP-binding protein [K02010; EC 7.2.2.7]
- QVH39_05425: ABC transporter ATP-binding protein [K02010; EC 7.2.2.7]
- thiB (QVH39_03445): thiamine ABC transporter substrate binding subunit [K02064]
- thiP (QVH39_03440): thiamine/thiamine pyrophosphate ABC transporter permease ThiP [K02063]
- thiQ (QVH39_03435): thiamine ABC transporter ATP-binding protein ThiQ [K02062; EC 7.6.2.15]
- potD (QVH39_08890): spermidine/putrescine ABC transporter substrate-binding protein PotD [K11069]
- potC (QVH39_08895): spermidine/putrescine ABC transporter permease PotC [K11070]
- potB (QVH39_08900): spermidine/putrescine ABC transporter permease PotB [K11071]
- potA (QVH39_08905): spermidine/putrescine ABC transporter ATP-binding protein PotA [K11072; EC 7.6.2.11]
- potF (QVH39_07135): spermidine/putrescine ABC transporter substrate-binding protein PotF [K11073]
- potI (QVH39_07150): putrescine ABC transporter permease PotI [K11074]
- potH (QVH39_07145): putrescine ABC transporter permease PotH [K11075]
- potG (QVH39_07140): putrescine ABC transporter ATP-binding subunit PotG [K11076; EC 7.6.2.16]
- proX (QVH39_18115): glycine betaine/L-proline ABC transporter substrate-binding protein ProX [K02002]
- proW (QVH39_18110): glycine betaine/L-proline ABC transporter permease ProW [K02001]
- proV (QVH39_18105): glycine betaine/L-proline ABC transporter ATP-binding protein ProV [K02000; EC 7.6.2.9]
- osmX (QVH39_10270): osmoprotectant ABC transporter substrate-binding protein OsmX [K05845]
- QVH39_15565: ABC transporter substrate-binding protein [K05845]
- osmW (QVH39_10265): osmoprotectant ABC transporter permease OsmW [K05846]
- osmY (QVH39_10275): osmoprotectant ABC transporter permease OsmY [K05846]
- QVH39_15550: ABC transporter permease [K05846]
- QVH39_15560: ABC transporter permease [K05846]
- osmV (QVH39_10260): osmoprotectant ABC transporter ATP-binding protein OsmV [K05847; EC 7.6.2.9]
- QVH39_15555: ABC transporter ATP-binding protein [K05847; EC 7.6.2.9]
- malE (QVH39_01285): maltose/maltodextrin ABC transporter substrate-binding protein MalE [K10108]
- malF (QVH39_01280): maltose ABC transporter permease MalF [K10109]
- malG (QVH39_01275): maltose ABC transporter permease MalG [K10110]
- malK (QVH39_01290): maltose/maltodextrin ABC transporter ATP-binding protein MalK [K10111; EC 7.5.2.-]
- QVH39_08170: ABC transporter ATP-binding protein [K10111; EC 7.5.2.-]
- QVH39_12845: ABC transporter ATP-binding protein [K10112; EC 7.5.2.-]
- QVH39_08175: extracellular solute-binding protein [K15770]
- QVH39_08180: sugar ABC transporter permease [K15771]
- QVH39_08185: sugar ABC transporter permease [K15772]
- mlaC (QVH39_20605): phospholipid-binding protein MlaC [K07323]
- mlaD (QVH39_20610): outer membrane lipid asymmetry maintenance protein MlaD [K02067]
- mlaE (QVH39_20615): lipid asymmetry maintenance ABC transporter permease subunit MlaE [K02066]
- mlaB (QVH39_20600): lipid asymmetry maintenance protein MlaB [K07122]
- mlaF (QVH39_20620): phospholipid ABC transporter ATP-binding protein MlaF [K02065]
- rbsB (QVH39_23005): ribose ABC transporter substrate-binding protein RbsB [K10439]
- QVH39_01675: ABC transporter substrate-binding protein [K10439]
- rbsC (QVH39_23010): ribose ABC transporter permease [K10440]
- QVH39_01680: ribose ABC transporter permease [K10440]
- rbsA (QVH39_23015): ribose ABC transporter ATP-binding protein RbsA [K10441; EC 7.5.2.7]
- QVH39_01685: sugar ABC transporter ATP-binding protein [K10441; EC 7.5.2.7]
- rbsD (QVH39_23020): D-ribose pyranase [K06726; EC 5.4.99.62]
- araF (QVH39_14540): arabinose ABC transporter substrate-binding protein AraF [K10537]
- araH (QVH39_14530): L-arabinose ABC transporter permease AraH [K10538]
- araG (QVH39_14535): L-arabinose ABC transporter ATP-binding protein AraG [K10539; EC 7.5.2.12]
- ytfQ (QVH39_02340): galactofuranose ABC transporter substrate-binding protein YtfQ [K23508]
- QVH39_02350: ABC transporter permease [K23509]
- yjfF (QVH39_02355): sugar ABC transporter permease YjfF [K23509]
- QVH39_02345: sugar ABC transporter ATP-binding protein [K10820; EC 7.5.2.9]
- mglB (QVH39_15680): galactose/glucose ABC transporter substrate-binding protein MglB [K10540]
- mglC (QVH39_15670): galactose/methyl galactoside ABC transporter permease MglC [K10541]
- mglA (QVH39_15675): galactose/methyl galactoside ABC transporter ATP-binding protein MglA [K10542; EC 7.5.2.11]
- xylF (QVH39_00820): D-xylose ABC transporter substrate-binding protein [K10543]
- gguB (QVH39_00810): sugar ABC transporter permease [K10544]
- QVH39_00815: xylose ABC transporter ATP-binding protein [K10545; EC 7.5.2.10]
- QVH39_17140: sugar ABC transporter substrate-binding protein [K17208]
- QVH39_17130: ABC transporter permease [K17209]
- QVH39_17135: sugar ABC transporter ATP-binding protein [K17210]
- ugpB (QVH39_01400): sn-glycerol-3-phosphate ABC transporter substrate-binding protein UgpB [K05813]
- ugpA (QVH39_01405): sn-glycerol-3-phosphate ABC transporter permease UgpA [K05814]
- ugpE (QVH39_01410): sn-glycerol-3-phosphate ABC transporter permease UgpE [K05815]
- QVH39_01415: sn-glycerol-3-phosphate import ATP-binding protein UgpC [K05816; EC 7.6.2.10]
- pstS (QVH39_23120): phosphate ABC transporter substrate-binding protein PstS [K02040]
- pstC (QVH39_23125): phosphate ABC transporter permease PstC [K02037]
- pstA (QVH39_23130): phosphate ABC transporter permease PstA [K02038]
- pstB (QVH39_23135): phosphate ABC transporter ATP-binding protein PstB [K02036; EC 7.3.2.1]
- phnD (QVH39_01760): phosphonate ABC transporter substrate-binding protein [K02044]
- phnE (QVH39_01755): phosphonate ABC transporter, permease protein PhnE [K02042]
- phnC (QVH39_01765): phosphonate ABC transporter ATP-binding protein [K02041; EC 7.3.2.2]
- QVH39_11265: transporter substrate-binding domain-containing protein [K10013]
- argT (QVH39_16270): lysine/arginine/ornithine ABC transporter substrate-binding protein ArgT [K10013]
- QVH39_16255: ABC transporter permease [K10015]
- QVH39_16260: histidine ABC transporter permease HisQ [K10016]
- hisP (QVH39_16250): histidine ABC transporter ATP-binding protein HisP [K10017; EC 7.4.2.1]
- hisJ (QVH39_16265): histidine ABC transporter substrate-binding protein HisJ [K10014]
- glnH (QVH39_05630): glutamine ABC transporter substrate-binding protein GlnH [K10036]
- glnH (QVH39_06770): glutamine ABC transporter substrate-binding protein GlnH [K10036]
- glnP (QVH39_05625): glutamine ABC transporter permease GlnP [K10037]
- glnP (QVH39_06765): glutamine ABC transporter permease GlnP [K10037]
- glnQ (QVH39_05620): glutamine ABC transporter ATP-binding protein GlnQ [K10038; EC 7.4.2.1]
- glnQ (QVH39_06760): glutamine ABC transporter ATP-binding protein GlnQ [K10038; EC 7.4.2.1]
- artJ (QVH39_07175): arginine ABC transporter substrate-binding protein ArtJ [K09996]
- artI (QVH39_07190): arginine ABC transporter substrate-binding protein ArtI [K09997]
- artM (QVH39_07180): arginine ABC transporter permease ArtM [K09998]
- artQ (QVH39_07185): arginine ABC transporter permease ArtQ [K09999]
- artP (QVH39_07195): arginine ABC transporter ATP-binding protein ArtP [K10000; EC 7.4.2.1]
- QVH39_06100: amino acid ABC transporter substrate-binding protein [K10001]
- gltK (QVH39_06090): glutamate/aspartate ABC transporter permease GltK [K10002]
- gltJ (QVH39_06095): glutamate/aspartate ABC transporter permease GltJ [K10003]
- QVH39_06085: amino acid ABC transporter ATP-binding protein [K10004; EC 7.4.2.1]
- QVH39_20980: amino acid ABC transporter substrate-binding protein [K09969]
- QVH39_20985: amino acid ABC transporter permease [K09970]
- QVH39_20990: amino acid ABC transporter permease [K09971]
- QVH39_20995: amino acid ABC transporter ATP-binding protein [K09972; EC 7.4.2.1]
- tcyJ (QVH39_14690): cystine ABC transporter substrate-binding protein [K02424]
- tcyL (QVH39_14680): cystine ABC transporter permease [K10009]
- tcyN (QVH39_14675): L-cystine ABC transporter ATP-binding protein TcyN [K10010; EC 7.4.2.1]
- livJ (QVH39_01365): branched chain amino acid ABC transporter substrate-binding protein LivJ [K01999]
- livK (QVH39_01375): high-affinity branched-chain amino acid ABC transporter substrate-binding protein LivK [K01999]
- QVH39_12235: branched-chain amino acid ABC transporter substrate-binding protein [K01999]
- QVH39_14590: branched-chain amino acid ABC transporter substrate-binding protein [K01999]
- livH (QVH39_01380): high-affinity branched-chain amino acid ABC transporter permease LivH [K01997]
- QVH39_12215: branched-chain amino acid ABC transporter permease [K01997]
- QVH39_14595: branched-chain amino acid ABC transporter permease [K01997]
- QVH39_01385: high-affinity branched-chain amino acid ABC transporter permease LivM [K01998]
- QVH39_12220: ABC transporter ATP-binding protein [K01998]
- livM (QVH39_14600): high-affinity branched-chain amino acid ABC transporter permease LivM [K01998]
- livG (QVH39_01390): high-affinity branched-chain amino acid ABC transporter ATP-binding protein LivG [K01995]
- QVH39_12225: ABC transporter ATP-binding protein [K01995]
- QVH39_14605: ATP-binding cassette domain-containing protein [K01995]
- livF (QVH39_01395): high-affinity branched-chain amino acid ABC transporter ATP-binding protein LivF [K01996]
- QVH39_12230: ABC transporter ATP-binding protein [K01996]
- QVH39_14610: ABC transporter ATP-binding protein [K01996]
- nlpA (QVH39_00260): lipoprotein NlpA [K02073]
- metQ (QVH39_04115): methionine ABC transporter substrate-binding lipoprotein MetQ [K02073]
- QVH39_09645: MetQ/NlpA family ABC transporter substrate-binding protein [K02073]
- QVH39_04120: methionine ABC transporter permease MetI [K02072]
- QVH39_09640: methionine ABC transporter permease [K02072]
- metN (QVH39_04125): methionine ABC transporter ATP-binding protein MetN [K02071]
- QVH39_09635: ATP-binding cassette domain-containing protein [K02071]
- urtA (QVH39_11360): urea ABC transporter substrate-binding protein [K11959]
- urtB (QVH39_11365): urea ABC transporter permease subunit UrtB [K11960]
- urtC (QVH39_11370): urea ABC transporter permease subunit UrtC [K11961]
- urtD (QVH39_11375): urea ABC transporter ATP-binding protein UrtD [K11962]
- QVH39_06605: ATP-binding cassette domain-containing protein [K11963]
- urtE (QVH39_11380): urea ABC transporter ATP-binding subunit UrtE [K11963]
- QVH39_07815: ABC transporter substrate-binding protein [K15580]
- QVH39_12795: peptide ABC transporter substrate-binding protein [K15580]
- oppA (QVH39_13255): oligopeptide ABC transporter substrate-binding protein OppA [K15580]
- oppB (QVH39_13250): oligopeptide ABC transporter permease OppB [K15581]
- oppC (QVH39_13245): oligopeptide ABC transporter permease OppC [K15582]
- QVH39_13240: ABC transporter ATP-binding protein [K15583]
- oppF (QVH39_13235): murein tripeptide/oligopeptide ABC transporter ATP-binding protein OppF [K10823]
- QVH39_00960: ABC transporter substrate-binding protein [K12368]
- QVH39_11295: ABC transporter substrate-binding protein [K12368]
- QVH39_12440: ABC transporter substrate-binding protein [K12368]
- dppB (QVH39_00965): dipeptide ABC transporter permease DppB [K12369]
- dppC (QVH39_00970): dipeptide ABC transporter permease DppC [K12370]
- dppD (QVH39_00975): dipeptide ABC transporter ATP-binding protein [K12371]
- dppF (QVH39_00980): dipeptide ABC transporter ATP-binding subunit DppF [K12372]
- sapA (QVH39_12935): ABC transporter substrate-binding protein SapA [K19226]
- sapB (QVH39_12940): putrescine export ABC transporter permease SapB [K19227]
- sapC (QVH39_12945): putrescine export ABC transporter permease SapC [K19228]
- sapD (QVH39_12950): putrescine export ABC transporter ATP-binding protein SapD [K19229]
- sapF (QVH39_12955): putrescine export ABC transporter ATP-binding protein SapF [K19230]
- gsiB (QVH39_06920): glutathione ABC transporter substrate-binding protein GsiB [K13889]
- gsiC (QVH39_06925): glutathione ABC transporter permease GsiC [K13890]
- gsiD (QVH39_06930): glutathione ABC transporter permease GsiD [K13891]
- gsiA (QVH39_06915): glutathione ABC transporter ATP-binding protein GsiA [K13892]
- QVH39_15795: extracellular solute-binding protein [K13893]
- QVH39_15800: microcin C ABC transporter permease YejB [K13894]
- QVH39_15805: ABC transporter permease [K13895]
- yejF (QVH39_15810): microcin C ABC transporter ATP-binding protein YejF [K13896]
- fepB (QVH39_05805): Fe2+-enterobactin ABC transporter substrate-binding protein [K23185]
- fepD (QVH39_05795): Fe(3+)-siderophore ABC transporter permease [K23186]
- fepG (QVH39_05790): iron-enterobactin ABC transporter permease [K23187]
- fepC (QVH39_05785): iron-enterobactin ABC transporter ATP-binding protein [K23188; EC 7.2.2.17, 7.2.2.-]
- fhuD (QVH39_03900): Fe(3+)-hydroxamate ABC transporter substrate-binding protein FhuD [K23227]
- fhuB (QVH39_03905): Fe(3+)-hydroxamate ABC transporter permease FhuB [K23228]
- fhuC (QVH39_03895): Fe3+-hydroxamate ABC transporter ATP-binding protein FhuC [K10829; EC 7.2.2.16]
- btuF (QVH39_03930): vitamin B12 ABC transporter substrate-binding protein BtuF [K06858]
- btuC (QVH39_09355): vitamin B12 ABC transporter permease BtuC [K06073]
- btuD (QVH39_09365): vitamin B12 ABC transporter ATP-binding protein BtuD [K06074; EC 7.6.2.8]
- znuA (QVH39_14325): zinc ABC transporter substrate-binding protein ZnuA [K09815]
- znuB (QVH39_14335): zinc ABC transporter permease subunit ZnuB [K09816]
- znuC (QVH39_14330): zinc ABC transporter ATP-binding protein ZnuC [K09817; EC 7.2.2.20]
- QVH39_08005: energy-coupling factor ABC transporter substrate-binding protein [K02009]
- cbiM (QVH39_08000): cobalt ECF transporter S component CbiM [K02007]
- QVH39_08010: energy-coupling factor ABC transporter transmembrane protein [K02008]
- QVH39_08015: energy-coupling factor ABC transporter ATP-binding protein [K02006]
- lsrB (QVH39_20125): autoinducer 2 ABC transporter substrate-binding protein LsrB [K10555]
- lsrC (QVH39_20135): autoinducer 2 ABC transporter permease LsrC [K10556]
- lsrD (QVH39_20130): autoinducer 2 ABC transporter permease LsrD [K10557]
- lsrA (QVH39_20140): autoinducer 2 ABC transporter ATP-binding protein LsrA [K10558]
- lolC (QVH39_08855): lipoprotein-releasing ABC transporter permease subunit LolC [K09808]
- lolE (QVH39_08865): lipoprotein-releasing ABC transporter permease subunit LolE [K09808]
- lolD (QVH39_08860): lipoprotein-releasing ABC transporter ATP-binding protein LolD [K09810; EC 7.6.2.-]
- lptF (QVH39_20700): LPS export ABC transporter permease LptF [K07091]
- lptG (QVH39_20695): LPS export ABC transporter permease LptG [K11720]
- lptB (QVH39_20650): LPS export ABC transporter ATP-binding protein [K06861; EC 7.5.2.5]
- ftsX (QVH39_01350): permease-like cell division protein FtsX [K09811]
- ftsE (QVH39_01345): cell division ATP-binding protein FtsE [K09812]
- msbA (QVH39_07520): lipid A ABC transporter ATP-binding protein/permease MsbA [K11085; EC 7.5.2.6]
- QVH39_04935: SmdA family multidrug ABC transporter permease/ATP-binding protein [K18889]
- QVH39_04940: SmdB family multidrug efflux ABC transporter permease/ATP-binding protein [K18890]
- QVH39_22880: peptidase domain-containing ABC transporter [K13409]
- QVH39_17965: type I secretion system permease/ATPase [K12541]
- QVH39_11025: type I secretion system permease/ATPase [K12541]
- cydC (QVH39_07400): cysteine/glutathione ABC transporter ATP-binding protein/permease CydC [K16012]
- cydD (QVH39_07405): cysteine/glutathione ABC transporter permease/ATP-binding protein CydD [K16013]
- macB (QVH39_07365): macrolide ABC transporter ATP-binding protein/permease MacB [K05685; EC 7.6.2.-]
- QVH39_15925: multidrug ABC transporter permease/ATP-binding protein [K06159]
